Organism: Pseudomonas chlororaphis. Proteins placed by automatic annotation (unreviewed entries).

Sub-pathway: D-glycero-alpha-D-manno-heptose 7-phosphate and D-glycero-beta-D-manno-heptose 7-phosphate from sedoheptulose 7-phosphate
Step 1 of 1: D-sedoheptulose-7-phosphate isomerase (EC 5.3.1.28). Genes: gmhA (VM99_19435, A0A0G3GKU6)
  2 D-sedoheptulose 7-phosphate = D-glycero-alpha-D-manno-heptose 7-phosphate + D-glycero-beta-D-manno-heptose 7-phosphate [RHEA:27489]

Pathway: D-glycero-D-manno-heptose 7-phosphate biosynthesis (carbohydrate biosynthesis) in Pseudomonas chlororaphis.
